MapMan bin: DNA damage response > nucleotide excision repair (NER) > transcription-coupled nucleotide excision repair (TC-NER) > DNA repair protein (CSA)
Species: Erigeron canadensis
Database: MapMan bin assignment (PLAZA 5.0)
Identifier: 14.6.2.1
Parent bin: DNA damage response > nucleotide excision repair (NER) > transcription-coupled nucleotide excision repair (TC-NER)

Genes assigned to this bin (1):
- ECA232G1156
